Base excision repair - Syngnathoides biaculeatus (alligator pipefish)
KEGG pathway sbia03410
Organism: Syngnathoides biaculeatus (alligator pipefish) (Eukaryotes > Animals > Fishes > other Teleostei)
Derived from the reference map by orthology, which does not show that the pathway is active here.
Class: Genetic Information Processing > Replication and repair

Base excision repair (BER) is the predominant DNA damage repair pathway for the processing of small base lesions, derived from oxidation and alkylation damages. BER is normally defined as DNA repair initiated by lesion-specific DNA glycosylases and completed by either of the two sub-pathways: short-patch BER where only one nucleotide is replaced and long-patch BER where 2-13 nucleotides are replaced. Each sub-pathway of BER relies on the formation of protein complexes that assemble at the site of the DNA lesion and facilitate repair in a coordinated fashion. This process of complex formation appears to provide an increase in specificity and efficiency to the BER pathway, thereby facilitating the maintenance of genome integrity by preventing the accumulation of highly toxic repair intermediates.

## Genes
  pole (133499727): DNA polymerase epsilon subunit 1 [K02324; EC 2.7.7.7]
  pole2 (133513826): DNA polymerase epsilon subunit 2 [K02325; EC 2.7.7.7]
  pole3 (133498669): DNA polymerase epsilon subunit 3 [K02326; EC 2.7.7.7]
  pold1 (133514875): DNA polymerase delta subunit 1 [K02327; EC 2.7.7.7]
  pold2 (133499163): DNA polymerase delta subunit 2 [K02328]
  polb (133499844): DNA polymerase beta [K02330; EC 2.7.7.7, 4.2.99.-]
  polg (133501947): DNA polymerase gamma 1 [K02332; EC 2.7.7.7]
  polg2 (133505615): DNA polymerase gamma 2 [K02333]
  pold3 (133511246): DNA polymerase delta subunit 3 isoform X1 [K03504]
  pole4 (133503547): DNA polymerase epsilon subunit 4 [K03506; EC 2.7.7.7]
  poll (133506128): DNA polymerase lambda [K03512; EC 2.7.7.7, 4.2.99.-]
  mutyh (133503702): A/G-specific adenine glycosylase [K03575; EC 3.2.2.31]
  unga (133499920): uracil-DNA glycosylase [K03648; EC 3.2.2.27]
  mpg (133514812): DNA-3-methyladenine glycosylase [K03652; EC 3.2.2.21]
  ogg1 (133507077): N-glycosylase/DNA lyase [K03660; EC 3.2.2.-, 4.2.99.18]
  fen1 (133492921): flap endonuclease 1 isoform X1 [K04799; EC 3.1.-.-]
  zgc:110269 (133511416): probable flap endonuclease 1 homolog isoform X1 [K04799; EC 3.1.-.-]
  pcna (133499179): proliferating cell nuclear antigen [K04802]
  133495214: poly(ADP-ribose) glycohydrolase [K07759; EC 3.2.1.143]
  parga (133510228): poly(ADP-ribose) glycohydrolase [K07759; EC 3.2.1.143]
  pnkp (133504331): bifunctional polynucleotide phosphatase/kinase [K08073; EC 3.1.3.32, 2.7.1.78]
  neil1 (133501674): endonuclease VIII-like 1 [K10567; EC 3.2.2.-, 4.2.99.18]
  neil3 (133509181): endonuclease VIII-like 3 [K10569; EC 3.2.2.-, 4.2.99.18]
  lig1 (133511124): DNA ligase 1 [K10747; EC 6.5.1.1, 6.5.1.6, 6.5.1.7]
  rfc1 (133505578): replication factor C subunit 1 [K10754]
  rfc4 (133503728): replication factor C subunit 2/4 [K10755]
  rfc3 (133492106): replication factor C subunit 3/5 [K10756]
  rfc5 (133498991): replication factor C subunit 3/5 [K10756]
  apex1 (133493700): AP endonuclease 1 [K10771; EC 3.1.11.2]
  nthl1 (133506478): endonuclease III [K10773; EC 3.2.2.-, 4.2.99.18]
  lig3 (133492297): DNA ligase 3 [K10776; EC 6.5.1.1]
  parp3 (133507788): protein mono-ADP-ribosyltransferase 3/4 [K10798; EC 2.4.2.-]
  parp4 (133512027): protein mono-ADP-ribosyltransferase 3/4 [K10798; EC 2.4.2.-]
  smug1 (133507828): single-strand selective monofunctional uracil DNA glycosylase [K10800; EC 3.2.2.-]
  mbd4 (133514157): methyl-CpG-binding domain protein 4 [K10801; EC 3.2.2.-]
  hmgb1a (133491360): high mobility group protein B1a [K10802]
  hmgb1b (133504980): high mobility group protein B1b [K10802]
  xrcc1 (133500476): DNA-repair protein XRCC1 [K10803]
  tdp1 (133498230): tyrosyl-DNA phosphodiesterase 1 [K10862; EC 3.1.4.-]
  aptx (133506158): aprataxin [K10863; EC 3.6.1.70, 3.6.1.71, 3.6.1.72]
  adprs (133513005): poly(ADP-ribose) glycohydrolase ARH3 [K11687; EC 3.2.1.143]
  tdg.1 (133501846): thymine-DNA glycosylase [K20813; EC 3.2.2.29]
  tdg.2 (133501848): thymine-DNA glycosylase [K20813; EC 3.2.2.29]
  parp1 (133496559): poly [ADP-ribose] polymerase 1 [K24070; EC 2.4.2.30]
  parp2 (133511234): poly [ADP-ribose] polymerase 2 [K28005; EC 2.4.2.30]
